Organism: Paremcibacter congregatus. Proteins placed by automatic annotation (unreviewed entries).

Sub-pathway: IMP from 5-formamido-1-(5-phospho-D-ribosyl)imidazole-4-carboxamide
Step 1 of 1: IMP cyclohydrolase (EC 3.5.4.10); phosphoribosylaminoimidazolecarboxamide formyltransferase (EC 2.1.2.3). Genes: purH (CRD36_13595, A0A2G4YPG8)
  IMP + H2O = 5-formamido-1-(5-phospho-D-ribosyl)imidazole-4-carboxamide [RHEA:18445]
  (6R)-10-formyltetrahydrofolate + 5-amino-1-(5-phospho-beta-D-ribosyl)imidazole-4-carboxamide = 5-formamido-1-(5-phospho-D-ribosyl)imidazole-4-carboxamide + (6S)-5,6,7,8-tetrahydrofolate [RHEA:22192]

Sub-pathway: N(1)-(5-phospho-D-ribosyl)glycinamide from 5-phospho-alpha-D-ribose 1-diphosphate
Step 1 of 2: amidophosphoribosyltransferase (EC 2.4.2.14). Genes: purF (CRD36_05265, A0A2G4YV08)
  5-phospho-beta-D-ribosylamine + L-glutamate + diphosphate = 5-phospho-alpha-D-ribose 1-diphosphate + L-glutamine + H2O [RHEA:14905]
Step 2 of 2: phosphoribosylamine--glycine ligase (EC 6.3.4.13). Genes: purD (CRD36_09770, A0A2G4YRU0)
  5-phospho-beta-D-ribosylamine + glycine + ATP = N(1)-(5-phospho-beta-D-ribosyl)glycinamide + ADP + phosphate + H(+) [RHEA:17453]

Sub-pathway: N(2)-formyl-N(1)-(5-phospho-D-ribosyl)glycinamide from N(1)-(5-phospho-D-ribosyl)glycinamide (10-formyl THF route)
Step 1 of 1: phosphoribosylglycinamide formyltransferase 1 (EC 2.1.2.2). Genes: purN (CRD36_05410, A0A2G4YUV4)
  N(1)-(5-phospho-beta-D-ribosyl)glycinamide + (6R)-10-formyltetrahydrofolate = N(2)-formyl-N(1)-(5-phospho-beta-D-ribosyl)glycinamide + (6S)-5,6,7,8-tetrahydrofolate + H(+) [RHEA:15053]

Sub-pathway: 5-amino-1-(5-phospho-D-ribosyl)imidazole from N(2)-formyl-N(1)-(5-phospho-D-ribosyl)glycinamide
Step 1 of 2: phosphoribosylformylglycinamidine synthase (EC 6.3.5.3). Genes: purS (CRD36_08270, A0A2G4YSR3), purL (CRD36_08260, A0A2G4YSX4)
  N(2)-formyl-N(1)-(5-phospho-beta-D-ribosyl)glycinamide + L-glutamine + ATP + H2O = 2-formamido-N(1)-(5-O-phospho-beta-D-ribosyl)acetamidine + L-glutamate + ADP + phosphate + H(+) [RHEA:17129]
Step 1 of 2: phosphoribosylformylglycinamidine synthase (EC 6.3.5.3); glutaminase (EC 3.5.1.2). Genes: purQ (CRD36_08265, A0A2G4YSR2)
  N(2)-formyl-N(1)-(5-phospho-beta-D-ribosyl)glycinamide + L-glutamine + ATP + H2O = 2-formamido-N(1)-(5-O-phospho-beta-D-ribosyl)acetamidine + L-glutamate + ADP + phosphate + H(+) [RHEA:17129]
  L-glutamine + H2O = L-glutamate + NH4(+) [RHEA:15889]
Step 2 of 2: phosphoribosylformylglycinamidine cyclo-ligase (EC 6.3.3.1). Genes: purM (CRD36_05415, A0A2G4YUU8)
  2-formamido-N(1)-(5-O-phospho-beta-D-ribosyl)acetamidine + ATP = 5-amino-1-(5-phospho-beta-D-ribosyl)imidazole + ADP + phosphate + H(+) [RHEA:23032]

Sub-pathway: 5-amino-1-(5-phospho-D-ribosyl)imidazole-4-carboxylate from 5-amino-1-(5-phospho-D-ribosyl)imidazole (N5-CAIR route)
Step 1 of 2: 5-(carboxyamino)imidazole ribonucleotide synthase (EC 6.3.4.18). Genes: purK (CRD36_09300, A0A2G4YRF2)
  5-amino-1-(5-phospho-beta-D-ribosyl)imidazole + hydrogencarbonate + ATP = 5-carboxyamino-1-(5-phospho-D-ribosyl)imidazole + ADP + phosphate + 2 H(+) [RHEA:19317]
Step 2 of 2: 5-(carboxyamino)imidazole ribonucleotide mutase (EC 5.4.99.18). Genes: purE (CRD36_09305, A0A2G4YRG2)
  5-carboxyamino-1-(5-phospho-D-ribosyl)imidazole + H(+) = 5-amino-1-(5-phospho-D-ribosyl)imidazole-4-carboxylate [RHEA:13193]

Sub-pathway: 5-amino-1-(5-phospho-D-ribosyl)imidazole-4-carboxamide from 5-amino-1-(5-phospho-D-ribosyl)imidazole-4-carboxylate
Step 1 of 2: phosphoribosylaminoimidazolesuccinocarboxamide synthase (EC 6.3.2.6). Genes: purC (CRD36_08275, A0A2G4YT00)
  5-amino-1-(5-phospho-D-ribosyl)imidazole-4-carboxylate + L-aspartate + ATP = (2S)-2-[5-amino-1-(5-phospho-beta-D-ribosyl)imidazole-4-carboxamido]succinate + ADP + phosphate + 2 H(+) [RHEA:22628]
Step 2 of 2: adenylosuccinate lyase (EC 4.3.2.2). Genes: CRD36_16005 (A0A2G4YNF0)
  (2S)-2-[5-amino-1-(5-phospho-beta-D-ribosyl)imidazole-4-carboxamido]succinate = 5-amino-1-(5-phospho-beta-D-ribosyl)imidazole-4-carboxamide + fumarate [RHEA:23920]
  N(6)-(1,2-dicarboxyethyl)-AMP = fumarate + AMP [RHEA:16853]

Sub-pathway: formate from 10-formyl-5,6,7,8-tetrahydrofolate
Step 1 of 1: formyltetrahydrofolate deformylase (EC 3.5.1.10). Genes: purU (CRD36_12245, A0A2G4YQK8)
  (6R)-10-formyltetrahydrofolate + H2O = (6S)-5,6,7,8-tetrahydrofolate + formate + H(+) [RHEA:19833]

Pathway: IMP biosynthesis via de novo pathway (purine metabolism) in Paremcibacter congregatus.
